UMP biosynthesis via de novo pathway in Hymenobacter edaphi

Class: Pyrimidine metabolism. Proteins placed by automatic annotation (unreviewed entries).

Sub-pathway: (S)-dihydroorotate from bicarbonate
Step 1 of 3: carbamoyl-phosphate synthase (glutamine-hydrolyzing) (EC 6.3.5.5); glutaminase (EC 3.5.1.2). Genes: carA (DLM85_05795, A0A328BWW7)
  hydrogencarbonate + L-glutamine + 2 ATP + H2O = carbamoyl phosphate + L-glutamate + 2 ADP + phosphate + 2 H(+) [RHEA:18633]
  L-glutamine + H2O = L-glutamate + NH4(+) [RHEA:15889]
Step 2 of 3: aspartate carbamoyltransferase (EC 2.1.3.2). Genes: pyrB (DLM85_00080, A0A328BPT9)
  carbamoyl phosphate + L-aspartate = N-carbamoyl-L-aspartate + phosphate + H(+) [RHEA:20013]
Step 3 of 3: dihydroorotase (EC 3.5.2.3). Genes: pyrC (DLM85_00075, A0A328BRM4)
  (S)-dihydroorotate + H2O = N-carbamoyl-L-aspartate + H(+) [RHEA:24296]

Sub-pathway: orotate from (S)-dihydroorotate (quinone route)
Step 1 of 1: dihydroorotate dehydrogenase (quinone) (EC 1.3.5.2). Genes: pyrD (DLM85_10545, A0A328BGK6), pyrD (DLM85_00085, A0A328BRW7)
  (S)-dihydroorotate + a quinone = orotate + a quinol [RHEA:30187]

Sub-pathway: UMP from orotate
Step 1 of 2: orotate phosphoribosyltransferase (EC 2.4.2.10). Genes: pyrE (DLM85_09355, A0A328BT77)
  orotidine 5'-phosphate + diphosphate = orotate + 5-phospho-alpha-D-ribose 1-diphosphate [RHEA:10380]
Step 2 of 2: orotidine-5'-phosphate decarboxylase (EC 4.1.1.23). Genes: pyrF (DLM85_09350, A0A328BML6)
  orotidine 5'-phosphate + H(+) = UMP + CO2 [RHEA:11596]

Not placed at a step:
Other members. Genes: DLM85_09345 (A0A328BQF3)
